Organism: Panicum hallii
Source: MapMan bin assignment (PLAZA 5.0)

Genes assigned to this bin (2):
- Pahal.6G091700
- Pahal.5G249500

MapMan bin: Cellular respiration > oxidative phosphorylation > ATP synthase complex > peripheral MF1 subcomplex > subunit epsilon
Identifier: 2.4.6.2.6
Parent bin: Cellular respiration > oxidative phosphorylation > ATP synthase complex > peripheral MF1 subcomplex
